Entner-Doudoroff pathway in Stakelama sediminis

Class: Carbohydrate metabolism. Proteins placed by automatic annotation (unreviewed entries).

Member: phosphogluconate dehydratase (EC 4.2.1.12). Genes: edd (FHR23_001417, A0A840YY95)
  6-phospho-D-gluconate = 2-dehydro-3-deoxy-6-phospho-D-gluconate + H2O [RHEA:17277]
